Heme O biosynthesis in Anoxybacillus tengchongensis

Class: Porphyrin-containing compound metabolism. Proteins placed by automatic annotation (unreviewed entries).

Sub-pathway: heme O from protoheme
Step 1 of 1: heme o synthase (EC 2.5.1.141). Genes: ctaB (HNQ82_000739, A0A7W9YPE6)
  heme b + (2E,6E)-farnesyl diphosphate + H2O = Fe(II)-heme o + diphosphate [RHEA:28070]
